One subsystem of EMBL GEMs Psychromonas arctica DSM 14288, a genome-scale metabolic model of Psychromonas arctica DSM 14288: 14 reactions and 16 genes.
The model file names no subsystems; reactions are grouped by the subsystem or pathway that their identifiers have in BiGG, VMH, KEGG or MetaCyc, so a group may be only a fragment of its pathway.

1. Glucose 6-phosphate dehydrogenase, EC 1.1.1.49
   D-Glucose 6-phosphate + NADP+ <=> 6-phospho-D-glucono-1,5-lactone + H+ + NADPH  (cytosol)
   Genes: WP_028869579.1

2. 6-phosphogluconolactonase, EC 3.1.1.31
   6-phospho-D-glucono-1,5-lactone + H2O => 6-Phospho-D-gluconate + H+  (cytosol)
   Genes: WP_028869578.1

3. 6-phosphogluconate dehydratase, EC 4.2.1.12
   6-Phospho-D-gluconate => 2-Dehydro-3-deoxy-D-gluconate 6-phosphate + H2O  (cytosol)
   Genes: WP_028869352.1

4. 2-dehydro-3-deoxy-phosphogluconate aldolase, EC 4.1.2.55
   2-Dehydro-3-deoxy-D-gluconate 6-phosphate => Glyceraldehyde 3-phosphate + Pyruvate  (cytosol)
   Genes: WP_028869353.1 or WP_028869460.1

5. Transaldolase, EC 2.2.1.2
   Glyceraldehyde 3-phosphate + Sedoheptulose 7-phosphate <=> D-Erythrose 4-phosphate + D-Fructose 6-phosphate  (cytosol)
   Genes: WP_028867068.1 or WP_028869029.1

6. Sedoheptulose 1,7-bisphosphate D-glyceraldehyde-3-phosphate-lyase, EC 4.1.2.13
   Sedoheptulose 1,7-bisphosphate <=> Dihydroxyacetone phosphate + D-Erythrose 4-phosphate  (cytosol)
   Genes: WP_028870436.1

7. Transketolase, EC 2.2.1.1
   D-Erythrose 4-phosphate + D-Xylulose 5-phosphate <=> D-Fructose 6-phosphate + Glyceraldehyde 3-phosphate  (cytosol)
   Genes: WP_028867072.1 or WP_028869032.1

8. Transketolase, EC 2.2.1.1
   Alpha-D-Ribose 5-phosphate + D-Xylulose 5-phosphate <=> Glyceraldehyde 3-phosphate + Sedoheptulose 7-phosphate  (cytosol)
   Genes: WP_028867072.1 or WP_028869032.1

9. Phosphofructokinase (s7p), EC 2.7.1.11
   ATP + Sedoheptulose 7-phosphate => ADP + H+ + Sedoheptulose 1,7-bisphosphate  (cytosol)
   Genes: WP_028867722.1

10. Phosphogluconate dehydrogenase, EC 1.1.1.44
   6-Phospho-D-gluconate + NADP+ => CO2 + NADPH + D-Ribulose 5-phosphate  (cytosol)
   Genes: WP_028868051.1 or WP_028869349.1 or WP_028869577.1

11. Ribulose 5-phosphate 3-epimerase, EC 5.1.3.1
   D-Ribulose 5-phosphate <=> D-Xylulose 5-phosphate  (cytosol)
   Genes: WP_028868971.1

12. Ribose-5-phosphate isomerase, EC 5.3.1.6
   Alpha-D-Ribose 5-phosphate <=> D-Ribulose 5-phosphate  (cytosol)
   Genes: WP_028869246.1

13. Glucose 6 phosphate isomerase, EC 5.3.1.9
   D-Glucose 6-phosphate <=> Beta D glucose 6 phosphate  (cytosol)

14. Beta-D-Glucose-6-phosphate NADP+ 1-oxoreductase, EC 1.1.1.49
   NADP+ + Beta D glucose 6 phosphate => 6-phospho-D-glucono-1,5-lactone + H+ + NADPH  (cytosol)
   Genes: WP_028869579.1

Subsystem: Pentose phosphate pathway